Organism: Acetobacter pasteurianus NBRC 3278. Proteins placed by automatic annotation (unreviewed entries).

Sub-pathway: FMN from riboflavin (ATP route)
Step 1 of 1: riboflavin kinase (EC 2.7.1.26); FAD synthase (EC 2.7.7.2). Genes: ribF (NBRC3278_0695, A0A401X1C6)
  riboflavin + ATP = FMN + ADP + H(+) [RHEA:14357]
  FMN + ATP + H(+) = FAD + diphosphate [RHEA:17237]

Pathway: FMN biosynthesis (cofactor biosynthesis) in Acetobacter pasteurianus NBRC 3278.
